# PSME_00033877 targets

Organism: Pseudotsuga menziesii
Source: PlantRegMap
Method: promoter scan with the factor's binding motif, no further support

Genes with the motif in their promoter (887):
PSME_00020214, PSME_00051449, PSME_00046955, PSME_00010963, PSME_00056628, PSME_00004066, PSME_00048082, PSME_00029424, PSME_00042102, PSME_00045711, PSME_00009881, PSME_00026568, PSME_00010086, PSME_00039754, PSME_00002242, PSME_00033911, PSME_00023958, PSME_00008386, PSME_00023160, PSME_00024929, PSME_00025859, PSME_00003261, PSME_00033821, PSME_00009275, PSME_00053350,
PSME_00033638, PSME_00044700, PSME_00037122, PSME_00033865, PSME_00021223, PSME_00042184, PSME_00037804, PSME_00034985, PSME_00057157, PSME_00051986, PSME_00051714, PSME_00009651, PSME_00017773, PSME_00028377, PSME_00047475, PSME_00009177, PSME_00055370, PSME_00000875, PSME_00057211, PSME_00046365, PSME_00020270, PSME_00025401, PSME_00010342, PSME_00040236, PSME_00049792,
PSME_00053209, PSME_00042434, PSME_00028320, PSME_00008179, PSME_00020835, PSME_00013869, PSME_00002138, PSME_00053815, PSME_00040160, PSME_00040453, PSME_00045077, PSME_00050839, PSME_00016980, PSME_00001929, PSME_00025819, PSME_00048012, PSME_00036157, PSME_00003017, PSME_00024370, PSME_00028354, PSME_00030347, PSME_00037697, PSME_00017650, PSME_00023258, PSME_00022950,
PSME_00040230, PSME_00053776, PSME_00038418, PSME_00025420, PSME_00042066, PSME_00042150, PSME_00052156, PSME_00037789, PSME_00004104, PSME_00010698, PSME_00002047, PSME_00040097, PSME_00011812, PSME_00039666, PSME_00055217, PSME_00002101, PSME_00035634, PSME_00019296, PSME_00033369, PSME_00001194, PSME_00038753, PSME_00023384, PSME_00032250, PSME_00007164, PSME_00018273,
PSME_00023499, PSME_00055071, PSME_00033817, PSME_00011501, PSME_00035326, PSME_00007163, PSME_00026144, PSME_00019884, PSME_00020611, PSME_00000193, PSME_00000049, PSME_00051956, PSME_00025216, PSME_00006386, PSME_00001580, PSME_00023593, PSME_00055225, PSME_00031465, PSME_00052771, PSME_00020952, PSME_00056721, PSME_00000957, PSME_00053948, PSME_00047045, PSME_00019731,
PSME_00052622, PSME_00002675, PSME_00003918, PSME_00006439, PSME_00043762, PSME_00035067, PSME_00005954, PSME_00029842, PSME_00001302, PSME_00032413, PSME_00017552, PSME_00005795, PSME_00048733, PSME_00001086, PSME_00053440, PSME_00000477, PSME_00017715, PSME_00018593, PSME_00056532, PSME_00049373, PSME_00004285, PSME_00014988, PSME_00006133, PSME_00003669, PSME_00054957,
PSME_00000024, PSME_00051645, PSME_00017705, PSME_00006546, PSME_00013555, PSME_00001230, PSME_00043490, PSME_00043050, PSME_00040033, PSME_00022004, PSME_00043542, PSME_00047242, PSME_00050371, PSME_00048959, PSME_00039611, PSME_00042499, PSME_00036650, PSME_00002228, PSME_00051768, PSME_00004095, PSME_00002040, PSME_00011206, PSME_00015781, PSME_00055622, PSME_00039992,
PSME_00033097, PSME_00051971, PSME_00050443, PSME_00025894, PSME_00049249, PSME_00021298, PSME_00019321, PSME_00009395, PSME_00005463, PSME_00044676, PSME_00009096, PSME_00024205, PSME_00038309, PSME_00028924, PSME_00006339, PSME_00053867, PSME_00036391, PSME_00036361, PSME_00015988, PSME_00006298, PSME_00045036, PSME_00001249, PSME_00042603, PSME_00034929, PSME_00003755,
PSME_00007750, PSME_00047017, PSME_00026005, PSME_00036495, PSME_00015252, PSME_00028235, PSME_00002805, PSME_00015519, PSME_00047320, PSME_00048278, PSME_00049942, PSME_00040693, PSME_00024222, PSME_00021199, PSME_00000259, PSME_00024699, PSME_00046703, PSME_00051006, PSME_00049879, PSME_00054725, PSME_00004517, PSME_00015136, PSME_00002849, PSME_00025989, PSME_00022926,
PSME_00018140, PSME_00000865, PSME_00050061, PSME_00026840, PSME_00002544, PSME_00007043, PSME_00029093, PSME_00032097, PSME_00016977, PSME_00011325, PSME_00045379, PSME_00038832, PSME_00032289, PSME_00052998, PSME_00050062, PSME_00050174, PSME_00027913, PSME_00008520, PSME_00043888, PSME_00038516, PSME_00015083, PSME_00054919, PSME_00046679, PSME_00009005, PSME_00043124,
PSME_00012428, PSME_00005222, PSME_00002688, PSME_00021754, PSME_00048757, PSME_00031472, PSME_00004386, PSME_00033101, PSME_00036018, PSME_00030897, PSME_00001970, PSME_00047811, PSME_00022470, PSME_00039159, PSME_00000476, PSME_00014940, PSME_00014827, PSME_00043646, PSME_00021382, PSME_00039993, PSME_00050008, PSME_00040383, PSME_00024923, PSME_00020404, PSME_00050175,
PSME_00005560, PSME_00030882, PSME_00043283, PSME_00009264, PSME_00000911, PSME_00036707, PSME_00013961, PSME_00055212, PSME_00001205, PSME_00005356, PSME_00007333, PSME_00039702, PSME_00004119, PSME_00019017, PSME_00000185, PSME_00029799, PSME_00050515, PSME_00040192, PSME_00001212, PSME_00012022, PSME_00012521, PSME_00056136, PSME_00053731, PSME_00028885, PSME_00040132,
PSME_00000657, PSME_00049623, PSME_00031254, PSME_00045284, PSME_00032064, PSME_00048248, PSME_00031986, PSME_00041056, PSME_00026634, PSME_00053670, PSME_00038228, PSME_00004876, PSME_00036364, PSME_00036857, PSME_00050862, PSME_00008410, PSME_00025468, PSME_00020305, PSME_00028899, PSME_00042697, PSME_00001545, PSME_00055202, PSME_00015976, PSME_00049097, PSME_00011995,
PSME_00035126, PSME_00053713, PSME_00017437, PSME_00022664, PSME_00016738, PSME_00033626, PSME_00049808, PSME_00004967, PSME_00051416, PSME_00016294, PSME_00035696, PSME_00030994, PSME_00042387, PSME_00022368, PSME_00029305, PSME_00056227, PSME_00026797, PSME_00029488, PSME_00018709, PSME_00046071, PSME_00047927, PSME_00022876, PSME_00036042, PSME_00012232, PSME_00045357,
PSME_00047479, PSME_00051135, PSME_00002654, PSME_00024251, PSME_00046687, PSME_00052787, PSME_00009825, PSME_00007668, PSME_00013025, PSME_00049605, PSME_00014661, PSME_00017663, PSME_00039665, PSME_00017037, PSME_00040605, PSME_00025310, PSME_00023683, PSME_00017328, PSME_00027540, PSME_00057083, PSME_00048499, PSME_00033946, PSME_00023225, PSME_00023250, PSME_00052387,
PSME_00013884, PSME_00028197, PSME_00045660, PSME_00045233, PSME_00014939, PSME_00031470, PSME_00038174, PSME_00042065, PSME_00039378, PSME_00033584, PSME_00035258, PSME_00001657, PSME_00015557, PSME_00014397, PSME_00040767, PSME_00001589, PSME_00000167, PSME_00008494, PSME_00050166, PSME_00042161, PSME_00000590, PSME_00015522, PSME_00029404, PSME_00024672, PSME_00055788,
PSME_00004926, PSME_00052532, PSME_00007897, PSME_00003638, PSME_00057011, PSME_00043520, PSME_00043498, PSME_00057056, PSME_00038438, PSME_00027750, PSME_00050616, PSME_00003019, PSME_00053211, PSME_00036088, PSME_00041947, PSME_00054312, PSME_00041119, PSME_00051726, PSME_00057206, PSME_00006139, PSME_00052704, PSME_00054085, PSME_00036090, PSME_00013523, PSME_00050241,
PSME_00000932, PSME_00006326, PSME_00026357, PSME_00024902, PSME_00054028, PSME_00008978, PSME_00053432, PSME_00032000, PSME_00025306, PSME_00032292, PSME_00038075, PSME_00005194, PSME_00036965, PSME_00046952, PSME_00034372, PSME_00045420, PSME_00043615, PSME_00037912, PSME_00037233, PSME_00055759, PSME_00035697, PSME_00056290, PSME_00035413, PSME_00021460, PSME_00008418,
PSME_00004543, PSME_00023581, PSME_00035958, PSME_00053946, PSME_00017372, PSME_00001409, PSME_00036416, PSME_00018404, PSME_00051874, PSME_00013655, PSME_00005207, PSME_00032571, PSME_00045837, PSME_00004124, PSME_00037203, PSME_00035612, PSME_00011836, PSME_00053688, PSME_00005426, PSME_00024427, PSME_00053706, PSME_00012268, PSME_00020982, PSME_00013859, PSME_00005436,
PSME_00002318, PSME_00012429, PSME_00033124, PSME_00054427, PSME_00029127, PSME_00029835, PSME_00038168, PSME_00029636, PSME_00022050, PSME_00031914, PSME_00017161, PSME_00020578, PSME_00040009, PSME_00048030, PSME_00026660, PSME_00034056, PSME_00014595, PSME_00007417, PSME_00005073, PSME_00011014, PSME_00001744, PSME_00049304, PSME_00011378, PSME_00038284, PSME_00033994,
PSME_00015250, PSME_00055580, PSME_00001988, PSME_00003756, PSME_00003805, PSME_00013674, PSME_00011646, PSME_00022793, PSME_00045839, PSME_00008441, PSME_00047005, PSME_00053941, PSME_00045988, PSME_00054488, PSME_00037313, PSME_00024543, PSME_00036675, PSME_00053302, PSME_00031477, PSME_00043886, PSME_00005703, PSME_00030462, PSME_00036891, PSME_00028849, PSME_00051603,
PSME_00032283, PSME_00023603, PSME_00026158, PSME_00026136, PSME_00013522, PSME_00044637, PSME_00051697, PSME_00026845, PSME_00051911, PSME_00006312, PSME_00005977, PSME_00035358, PSME_00024324, PSME_00032699, PSME_00011941, PSME_00022197, PSME_00007464, PSME_00044046, PSME_00035792, PSME_00018120, PSME_00004282, PSME_00017262, PSME_00043612, PSME_00053851, PSME_00007381,
PSME_00005066, PSME_00050836, PSME_00003937, PSME_00026230, PSME_00049742, PSME_00051728, PSME_00050265, PSME_00033769, PSME_00034970, PSME_00041832, PSME_00049141, PSME_00037121, PSME_00042744, PSME_00008264, PSME_00041164, PSME_00014662, PSME_00041411, PSME_00055772, PSME_00054884, PSME_00003337, PSME_00024102, PSME_00020374, PSME_00043714, PSME_00022722, PSME_00014585,
PSME_00053992, PSME_00023975, PSME_00026016, PSME_00054223, PSME_00041239, PSME_00029389, PSME_00007453, PSME_00008958, PSME_00037774, PSME_00003136, PSME_00032691, PSME_00016579, PSME_00048444, PSME_00013037, PSME_00011658, PSME_00033843, PSME_00028944, PSME_00039381, PSME_00054502, PSME_00003819, PSME_00009867, PSME_00037231, PSME_00048456, PSME_00033236, PSME_00055141,
PSME_00033293, PSME_00011207, PSME_00001323, PSME_00055473, PSME_00056426, PSME_00041064, PSME_00027203, PSME_00034485, PSME_00036087, PSME_00055279, PSME_00034781, PSME_00033780, PSME_00034376, PSME_00008439, PSME_00011069, PSME_00028777, PSME_00037158, PSME_00052494, PSME_00012839, PSME_00020289, PSME_00033903, PSME_00049280, PSME_00028031, PSME_00049483, PSME_00046198,
PSME_00027731, PSME_00032738, PSME_00027186, PSME_00039161, PSME_00013934, PSME_00028624, PSME_00013521, PSME_00020583, PSME_00046573, PSME_00005281, PSME_00026501, PSME_00051228, PSME_00022982, PSME_00011198, PSME_00044566, PSME_00051128, PSME_00049413, PSME_00025452, PSME_00017124, PSME_00025495, PSME_00004519, PSME_00042342, PSME_00016264, PSME_00056667, PSME_00020389,
PSME_00016395, PSME_00026241, PSME_00014898, PSME_00049315, PSME_00002635, PSME_00021985, PSME_00054409, PSME_00017050, PSME_00023782, PSME_00019278, PSME_00047441, PSME_00006854, PSME_00037067, PSME_00007660, PSME_00027134, PSME_00044144, PSME_00005341, PSME_00011667, PSME_00021751, PSME_00045285, PSME_00023959, PSME_00035046, PSME_00003395, PSME_00002231, PSME_00054814,
PSME_00039816, PSME_00051540, PSME_00033043, PSME_00006656, PSME_00045421, PSME_00021304, PSME_00048587, PSME_00022836, PSME_00026117, PSME_00036171, PSME_00030526, PSME_00043187, PSME_00045482, PSME_00050915, PSME_00055790, PSME_00015254, PSME_00018114, PSME_00020710, PSME_00015206, PSME_00054259, PSME_00014350, PSME_00015648, PSME_00019253, PSME_00054508, PSME_00028881,
PSME_00023590, PSME_00043469, PSME_00028237, PSME_00038041, PSME_00054719, PSME_00047530, PSME_00039241, PSME_00044393, PSME_00055879, PSME_00014209, PSME_00019995, PSME_00035850, PSME_00004096, PSME_00048642, PSME_00021115, PSME_00003974, PSME_00017330, PSME_00024321, PSME_00021760, PSME_00053571, PSME_00041061, PSME_00052034, PSME_00021155, PSME_00031755, PSME_00045380,
PSME_00029795, PSME_00019482, PSME_00038497, PSME_00055894, PSME_00026091, PSME_00056067, PSME_00051571, PSME_00001968, PSME_00009848, PSME_00050758, PSME_00005758, PSME_00000805, PSME_00004718, PSME_00020172, PSME_00030222, PSME_00044356, PSME_00051706, PSME_00049704, PSME_00026633, PSME_00046408, PSME_00026146, PSME_00013694, PSME_00004369, PSME_00045322, PSME_00054892,
PSME_00038407, PSME_00001056, PSME_00026567, PSME_00019644, PSME_00024105, PSME_00007089, PSME_00000381, PSME_00047923, PSME_00020105, PSME_00009946, PSME_00001234, PSME_00001125, PSME_00050773, PSME_00000735, PSME_00027188, PSME_00002868, PSME_00016388, PSME_00037445, PSME_00047938, PSME_00030667, PSME_00049154, PSME_00000408, PSME_00021850, PSME_00029131, PSME_00021472,
PSME_00014471, PSME_00003971, PSME_00024681, PSME_00015271, PSME_00052058, PSME_00034472, PSME_00053496, PSME_00023512, PSME_00011507, PSME_00037665, PSME_00009967, PSME_00045105, PSME_00000226, PSME_00033700, PSME_00056302, PSME_00007676, PSME_00006603, PSME_00019159, PSME_00007338, PSME_00048218, PSME_00007760, PSME_00000145, PSME_00013243, PSME_00052559, PSME_00001082,
PSME_00017441, PSME_00054843, PSME_00001351, PSME_00040609, PSME_00035757, PSME_00042463, PSME_00050840, PSME_00056636, PSME_00036579, PSME_00030238, PSME_00039875, PSME_00025341, PSME_00000382, PSME_00042331, PSME_00053605, PSME_00008799, PSME_00046731, PSME_00008438, PSME_00047564, PSME_00055118, PSME_00015196, PSME_00029920, PSME_00037439, PSME_00033573, PSME_00002800,
PSME_00015239, PSME_00047484, PSME_00022278, PSME_00004139, PSME_00040196, PSME_00056029, PSME_00036038, PSME_00047591, PSME_00056148, PSME_00006760, PSME_00004977, PSME_00048973, PSME_00010341, PSME_00023468, PSME_00052591, PSME_00054010, PSME_00017774, PSME_00036321, PSME_00000858, PSME_00040267, PSME_00031463, PSME_00012040, PSME_00036964, PSME_00034391, PSME_00017870,
PSME_00049941, PSME_00054283, PSME_00037584, PSME_00040317, PSME_00000660, PSME_00029293, PSME_00046660, PSME_00024692, PSME_00028063, PSME_00050686, PSME_00030401, PSME_00017211, PSME_00052818, PSME_00045656, PSME_00019176, PSME_00016933, PSME_00022834, PSME_00033148, PSME_00051118, PSME_00016667, PSME_00051668, PSME_00035048, PSME_00041148, PSME_00047187, PSME_00034486,
PSME_00009677, PSME_00054343, PSME_00000873, PSME_00040013, PSME_00024449, PSME_00028630, PSME_00001794, PSME_00041042, PSME_00013520, PSME_00038892, PSME_00046241, PSME_00004865
